# Pentose and glucuronate interconversions - Populus nigra (Lombardy poplar)
KEGG pathway pnz00040
Organism: Populus nigra (Lombardy poplar) (Eukaryotes > Plants > Eudicots > Willow family)
Genes are placed on KEGG's reference pathway by orthology. The organism may not use every step.
Class: Metabolism > Carbohydrate metabolism

Pectin degradation (module M00081, complete in this genome)
1) Pectin => Pectate. Pectin + n H2O <=> n Methanol + Pectate (R02362, EC 3.1.1.11). Catalysed by pectinesterase: 133667828, 133669394, 133669489, 133673066, 133673473, 133673779, 133674260, 133675319, 133675358, 133675415, 133675500, 133676029, 133677948, 133678058, 133678880, 133678945, 133681061, 133681702, 133682327, 133688038, 133688537, 133688538, 133688758, 133689063, 133689422, 133690216, 133690741, 133690836, 133691648, 133691680, 133694537, 133695015, 133696076, 133697561, 133697612, 133698141, 133698935, 133701198, 133701276, 133701327, 133701507, 133701591, 133702957, 133703700, 133704674.
2) Pectate => Digalacturonate. Pectate + H2O <=> Digalacturonate + Pectate (R02360, EC 3.2.1.15). Catalysed by polygalacturonase: 133670351, 133670541, 133670640, 133670686, 133670738, 133671594, 133671624, 133671679, 133672273, 133672358, 133673454, 133673563, 133673578, 133674656, 133677142, 133677990, 133679481, 133680892, 133688272, 133689462, 133695900, 133697978, 133698020, 133705893.
3) Digalacturonate => D-Galacturonate. Digalacturonate + H2O <=> 2 D-Galacturonate (R07413, EC 3.2.1.67). Catalysed by galacturan 1,4-alpha-galacturonidase: 133680124, 133680433, 133682952, 133691729, 133691730, 133697306, 133697328, 133697329, 133697340, 133705047, 133705298.

UDP-GlcA biosynthesis, myo-inositol => GlcA => UDP-GlcA (module M00994, complete in this genome)
1) myo-Inositol => D-Glucuronate. myo-Inositol + Oxygen <=> D-Glucuronate + H2O (R01184, EC 1.13.99.1). Catalysed by inositol oxygenase: 133671706, 133673965, 133704043.
2) D-Glucuronate <=> D-Glucuronate 1-phosphate. ATP + D-Glucuronate <=> ADP + D-Glucuronate 1-phosphate (R01476, EC 2.7.1.43). Catalysed by glucuronokinase: 133671764.
3) D-Glucuronate 1-phosphate <=> UDP-glucuronate. UTP + D-Glucuronate 1-phosphate <=> Diphosphate + UDP-glucuronate (R01381, EC 2.7.7.64). Catalysed by UDP-sugar pyrophosphorylase: 133692331.

Further reactions
* UDP-glucose <=> UDP-glucuronate. UDP-glucose + H2O + 2 NAD+ <=> UDP-glucuronate + 2 NADH + 2 H+ (R00286, EC 1.1.1.22). Catalysed by UDPglucose 6-dehydrogenase: 133670682, 133697232, 133699129, 133705729.
* D-Glucuronate <=> L-Gulonate. L-Gulonate + NADP+ <=> D-Glucuronate + NADPH + H+ (R01481, EC 1.1.1.2). Catalysed by alcohol dehydrogenase (NADP+): 133676675, 133687894, 133695912, 133705631.
* Xylitol <=> D-Xylulose. Xylitol + NAD+ <=> D-Xylulose + NADH + H+ (R01896, EC 1.1.1.14). Catalysed by L-iditol 2-dehydrogenase: 133678555, 133678556.
* D-Xylulose <=> D-Xylulose 5-phosphate. ATP + D-Xylulose <=> ADP + D-Xylulose 5-phosphate (R01639, EC 2.7.1.17). Catalysed by xylulokinase: 133706216.
* D-Glucose 1-phosphate => UDP-glucose. UTP + D-Glucose 1-phosphate <=> Diphosphate + UDP-glucose (R00289, EC 2.7.7.64, 2.7.7.9). Catalysed by UTP--glucose-1-phosphate uridylyltransferase: 133670037, 133671568, 133699615; UDP-sugar pyrophosphorylase: 133692331.
* D-Xylose <=> D-Xylulose (R01432, EC 5.3.1.5). Catalysed by xylose isomerase: 133674195.
* Pectate => D-Galacturonate. Pectate + H2O <=> D-Galacturonate + Pectate (R01982, EC 3.2.1.15, 3.2.1.67). Catalysed by polygalacturonase: 133670351, 133670541, 133670640, 133670686, 133670738, 133671594, 133671624, 133671679, 133672273, 133672358, 133673454, 133673563, 133673578, 133674656, 133677142, 133677990, 133679481, 133680892, 133688272, 133689462, 133695900, 133697978, 133698020, 133705893; galacturan 1,4-alpha-galacturonidase: 133680124, 133680433, 133682952, 133691729, 133691730, 133697306, 133697328, 133697329, 133697340, 133705047, 133705298.
* Pectate => 4-(4-Deoxy-alpha-D-gluc-4-enuronosyl)-D-galacturonate. Pectate <=> 4-(4-Deoxy-alpha-D-gluc-4-enuronosyl)-D-galacturonate + Pectate (R02361, EC 4.2.2.2). Catalysed by pectate lyase: 133670790, 133676059, 133676222, 133677718, 133678188, 133680861, 133681732, 133688657, 133688954, 133690854, 133697420, 133697712, 133698295, 133700552, 133701629, 133702278, 133702514, 133702995, 133703941, 133704127, 133704402, 133704430, 133705713, 133705989, 133706222.
* D-Ribulose 5-phosphate <=> D-Xylulose 5-phosphate (R01529, EC 5.1.3.1). Catalysed by ribulose-phosphate 3-epimerase: 133675958.
* D-Ribulose <=> D-Ribulose 5-phosphate. ATP + D-Ribulose <=> ADP + D-Ribulose 5-phosphate (R01526, EC 2.7.1.47). Catalysed by D-ribulokinase: 133673777; D-ribulokinase: 133679406.

Modules complete in this genome
* Pectin degradation (M00081)
* UDP-GlcA biosynthesis, myo-inositol => GlcA => UDP-GlcA (M00994)
